Gene list: KEGG_PEROXISOMAL_2,4-DIENOYL-COA_REDUCTASE
Species: Populus trichocarpa
Database: PlantGSEA
Description: peroxisomal 2,4-dienoyl-CoA reductase

Genes (2):
Potri.006G025400, Potri.012G125900
